Lipoprotein biosynthesis (N-acyl transfer) in Reinekea blandensis MED297

Class: Protein modification. Proteins placed by automatic annotation (unreviewed entries).

Member: apolipoprotein N-acyltransferase (EC 2.3.1.269). Genes: lnt (MED297_18051, A4BKL8)
  N-terminal S-1,2-diacyl-sn-glyceryl-L-cysteinyl-[lipoprotein] + a glycerophospholipid = N-acyl-S-1,2-diacyl-sn-glyceryl-L-cysteinyl-[lipoprotein] + a 2-acyl-sn-glycero-3-phospholipid + H(+) [RHEA:48228]
